ABC transporters - Methanocella arvoryzae
KEGG pathway rci02010
Organism: Methanocella arvoryzae (Prokaryotes > Archaea > Methanobacteriota > Methanocella)
The steps and any description are KEGG's general ones. This genome's genes are matched to them by orthology.
Class: Environmental Information Processing > Membrane transport

Interactions and regulation (reference wiring, genes placed by orthology):
  Key: -> activation, -| inhibition, => induced expression, =| repressed expression, --- binding, -+- dissociation, ..> indirect effect, -/- lost interaction, ... state change.
  Orthophosphate is linked to the complex of pstB + pstA + pstC + pstS (relation type not given)
  Tungstate is linked to the complex of RCIX666 [tupC] + RCIX664 [tupB] + LRC334 [tupA] (relation type not given)
  Lipopolysaccharide is linked to the complex of RCIX216 [wzt] + RCIX217 [wzm] (relation type not given)
  Alkanesulfonate is linked to the complex of ssuB + ssuC + ssuA (relation type not given)
  Lipo-oligosaccharide is linked to the complex of RCIX1829 [nodI] + RCIX1830 [nodJ] (relation type not given)
  Molybdate is linked to the complex of modC + modB + modA (relation type not given)
  Ciprofloxacin/Norfloxacin/Moxifloxacin is linked to the complex of RCIX1069 [fluoroquinolone transport system ATP-binding protein] + RCIX1070 [fluoroquinolone transport system permease protein] + RCIX1071 [fluoroquinolone transport system permease protein] (relation type not given)
  Cobalt ion is linked to the complex of cbiQ-1/LRC577 [cbiQ] + cbiM-1a/cbiM-2 + cbiO-1/RCIX1775 [cbiO]/LRC578 [cbiO] + cbiM-1b (relation type not given)
  Nickel is linked to the complex of cbiQ-1/LRC577 [cbiQ] + cbiM-1a/cbiM-2 + cbiO-1/RCIX1775 [cbiO]/LRC578 [cbiO] (relation type not given)
  Biotin is linked to bioY (relation type not given)
  Biotin is linked to the complex of cbiQ-3/cbiQ-2 + cbiO-3 + bioY + cbiO-4 (relation type not given)

Genes:
  LRC334: ABC-type transport system, permease component [K05772]
  RCIX664: ABC-type transport system, permease component [K05773]
  RCIX666: ABC-type transport system, ATPase component [K06857; EC 7.3.2.6]
  ssuA (RCIX447): putative ABC-type sulfonate import system,periplasmic component [K15553]
  ssuC (RCIX445): putative ABC-type sulfonate import system,permease component [K15554]
  ssuB (RCIX444): putative ABC-type sulfonate import system, ATPase component [K15555; EC 7.6.2.14]
  modA (RCIX1621): ABC-type molybdenum import system, periplasmic component [K02020]
  modB (RCIX1623): ABC-type molybdenum import system, permease component [K02018]
  modC (RCIX1625): putative ABC-type molybdenum import system,ATPase component, N-terminal fragment [K02017; EC 7.3.2.5]
  pstS (RCIX2749): high-affinity phosphate ABC-type import system,periplasmic component [K02040]
  pstC (RCIX2751): high-affinity phosphate ABC-type import system,permease component 2 [K02037]
  pstA (RCIX2753): high-affinity phosphate ABC-type import system,permease component 1 [K02038]
  pstB (RCIX2754): high-affinity phosphate ABC-type import system,ATPase component [K02036; EC 7.3.2.1]
  cbiM-1b (RRC171): cobalamin biosynthesis protein, C-terminal fragment [K02009]
  cbiM-1a (RRC172): cobalamin biosynthesis protein, N-terminal fragment [K02007]
  cbiM-2 (LRC579): putative cobalamin biosyntheis protein M [K02007]
  cbiQ-1 (RRC176): putative ABC-type cobalt import system, permease component [K02008]
  LRC577: putative ABC-type cobalt transport system,permease coponent [K02008]
  cbiO-1 (RRC174): putative ABC-type cobalt import system, ATPase component [K02006]
  RCIX1775: ABC-type transport system, ATPase component [K02006]
  LRC578: putative ABC-type cobalt transport system, ATPase component [K02006]
  bioY (RCIX1763): biotin synthesis protein Y [K03523]
  cbiQ-3 (RCIX1768): putative ABC-type cobalt import system, permease component [K16785]
  cbiQ-2 (LRC327): putative ABC-type cobalt import system, permease component [K16785]
  cbiO-3 (RCIX1764): putative ABC-type cobalt import system, ATPase component [K16786; EC 7.-.-.-]
  cbiO-4 (RCIX1766): putative ABC-type cobalt import system, ATPase component [K16787; EC 7.-.-.-]
  RCIX217: putative ABC-type transport system, permease component (ABC-2 family) [K09690]
  RCIX216: putative ABC-type transport system, ATPase component [K09691; EC 7.5.2.14]
  RCIX1830: ABC-type transport system, permease component (ABC-2 family) (NodJ-like) [K09694]
  RCIX1829: ABC-type transport system, ATPase component [K09695]
  RCIX1071: conserved hypothetical protein [K16905]
  RCIX1070: conserved hypothetical protein [K16906]
  RCIX1069: ABC-type transport system, ATPase component [K16907; EC 7.6.2.-]
